Cell cycle organisation > mitosis and meiosis > sister chromatid separation
Coffea canephora, MapMan bin assignment (PLAZA 5.0)

Identifier: 13.3.4
Parent bin: Cell cycle organisation > mitosis and meiosis
Child terms with annotated genes: Cell cycle organisation > mitosis and meiosis > sister chromatid separation > cohesin regulator complex (9); Cell cycle organisation > mitosis and meiosis > sister chromatid separation > cohesin loading (4); Cell cycle organisation > mitosis and meiosis > sister chromatid separation > cohesin establishment (9); Cell cycle organisation > mitosis and meiosis > sister chromatid separation > cohesin dissociation (5); Cell cycle organisation > mitosis and meiosis > sister chromatid separation > spindle assembly checkpoint machinery (11); Cell cycle organisation > mitosis and meiosis > sister chromatid separation > meiosis II spindle orientation (2)

Cell cycle organisation > mitosis and meiosis > sister chromatid separation > cohesin regulator complex (9):
Cc01_g08350, Cc09_g04200, Cc01_g20100, Cc02_g05730, Cc01_g18290, Cc02_g27380, Cc01_g18300, Cc01_g08340, Cc07_g00590

Cell cycle organisation > mitosis and meiosis > sister chromatid separation > cohesin loading (4):
- Cc07_g03930
- Cc01_g15520
- Cc01_g15530
- Cc08_g11470

Cell cycle organisation > mitosis and meiosis > sister chromatid separation > cohesin establishment (9):
Cc00_g18670, Cc02_g09440, Cc02_g13030, Cc06_g06510, Cc08_g00030, Cc09_g00310, Cc09_g06560, Cc09_g06600, Cc10_g11730

Cell cycle organisation > mitosis and meiosis > sister chromatid separation > cohesin dissociation (5):
Cc01_g10360, Cc02_g10720, Cc02_g22260, Cc01_g05640, Cc00_g33070

Cell cycle organisation > mitosis and meiosis > sister chromatid separation > spindle assembly checkpoint machinery (11):
Cc10_g11800, Cc05_g07490, Cc11_g12460, Cc11_g16480, Cc02_g06140, Cc10_g10510, Cc00_g04280, Cc02_g19760, Cc10_g00160, Cc02_g23590, Cc10_g02010

Cell cycle organisation > mitosis and meiosis > sister chromatid separation > meiosis II spindle orientation (2):
Cc08_g11770 Cc08_g11750
